AGORA2 Blautia luti ERR1022471: Alanine and aspartate metabolism
Organism: Blautia luti ERR1022471
8 reactions and 9 genes.

reaction | equation | compartment | EC | gene rule | PMID
ALAR: Alanine Racemase | L-alanine ⇌ D-alanine | cytosol | 5.1.1.1 | ERR1022471.contigs.RAST.CDS.1066 | -
ALAALA: D-alanine--D-alanine ligase (EC 6.3.2.4) | 2 D-alanine + ATP → ADP + D-Alanyl-D-alanine + H+ + phosphate | cytosol | 6.3.2.4 | - | -
ARGSS: Argininosuccinate Synthase | L-aspartate + ATP + L-citrulline → AMP + N(omega)-(L-Arginino)succinate + H+ + Diphosphate | cytosol | 6.3.4.5 | ERR1022471.contigs.RAST.CDS.312 | -
ARGSL: Argininosuccinate Lyase | N(omega)-(L-Arginino)succinate ⇌ L-arginine + Fumarate | cytosol | 4.3.2.1 | ERR1022471.contigs.RAST.CDS.76 | -
ASNS1: Asparagine Synthase (Glutamine-Hydrolysing) | L-aspartate + ATP + L-glutamine + H2O → AMP + L-asparagine + L-glutamate + H+ + Diphosphate | cytosol | 6.3.5.4 | ERR1022471.contigs.RAST.CDS.960 or ERR1022471.contigs.RAST.CDS.1327 | -
ASPTA: Aspartate Transaminase | 2-Oxoglutarate + L-aspartate ⇌ L-glutamate + Oxaloacetate | cytosol | 2.6.1.1 | ERR1022471.contigs.RAST.CDS.2473 or ERR1022471.contigs.RAST.CDS.1095 | -
ASNS2: asparagine synthetase | L-aspartate + ATP + Ammonium → AMP + L-asparagine + H+ + Diphosphate | cytosol | 6.3.1.1 | ERR1022471.contigs.RAST.CDS.3774 | -
ASPT: L-aspartase | L-aspartate → Fumarate + Ammonium | cytosol | 4.3.1.1 | ERR1022471.contigs.RAST.CDS.1811 | -